Regulation of seed size

Organism: Trifolium pratense
Source: Plant Reactome R-TPR-9035605

Inferred computationally, by protein orthology, from the curated rice pathway; names of forms and residue numbers follow that pathway's proteins.

Parent pathway: Seed development
Contains the pathways:
- Brassinosteroid signaling
- Auxin signalling

Steps (the source gives no order; links and order are inferred where one step's product is used by another):

Reaction 1: Localization of GRF4
Equation: LOC123924606 [cytosol] => LOC123924606 [nucleoplasm]
Followed by: step 2

Reaction 2: GRF4 and GIF1 (Transcription factor:coactivator) complex formation
Equation: LOC123924606 + LOC123903145 => GRF4:GIF1
Takes place in: nucleoplasm
Where:
  GRF4:GIF1 = complex of LOC123924606, LOC123903145

Reaction 3: Localization of SPL13
Equation: Homologues of SPL13 [cytosol] => Homologues of SPL13 [nucleoplasm]
Where:
  Homologues of SPL13 = any of LOC123895305, Tp57577_TGAC_v2_gene16326, LOC123905517

Reaction 4: Localization of SPL14
Equation: Tp57577_TGAC_v2_gene24277 [cytosol] => Tp57577_TGAC_v2_gene24277 [nucleoplasm]

Reaction 5: Localization of GRF6
Equation: Tp57577_TGAC_v2_gene12990 [cytosol] => Tp57577_TGAC_v2_gene12990 [nucleoplasm]

Participating genes (sub-pathways included) (82): LOC123884233, LOC123885687, LOC123886207, LOC123887409, LOC123887479, LOC123888136, LOC123888798, LOC123889633, LOC123890955, LOC123891041, LOC123891548, LOC123894910, LOC123895305, LOC123895319, LOC123896849, LOC123898137, LOC123898892, LOC123899800, LOC123902173, LOC123903145, LOC123905517, LOC123906406, LOC123907812, LOC123907980, LOC123909311, LOC123913070, LOC123913133, LOC123913962, LOC123913996, LOC123914075, LOC123916186, LOC123918700, LOC123919944, LOC123920901, LOC123921511, LOC123923199, LOC123923221, LOC123924606, Tp57577_TGAC_v2_gene10080, Tp57577_TGAC_v2_gene11716, Tp57577_TGAC_v2_gene11881, Tp57577_TGAC_v2_gene12710, Tp57577_TGAC_v2_gene12893, Tp57577_TGAC_v2_gene12902, Tp57577_TGAC_v2_gene12990, Tp57577_TGAC_v2_gene13129, Tp57577_TGAC_v2_gene14747, Tp57577_TGAC_v2_gene14801, Tp57577_TGAC_v2_gene16326, Tp57577_TGAC_v2_gene16918, Tp57577_TGAC_v2_gene18285, Tp57577_TGAC_v2_gene18319, Tp57577_TGAC_v2_gene18645, Tp57577_TGAC_v2_gene1965, Tp57577_TGAC_v2_gene19980, Tp57577_TGAC_v2_gene2084, Tp57577_TGAC_v2_gene21531, Tp57577_TGAC_v2_gene22329, Tp57577_TGAC_v2_gene22777, Tp57577_TGAC_v2_gene23467, Tp57577_TGAC_v2_gene24240, Tp57577_TGAC_v2_gene24277, Tp57577_TGAC_v2_gene26035, Tp57577_TGAC_v2_gene29346, Tp57577_TGAC_v2_gene31366, Tp57577_TGAC_v2_gene31367, Tp57577_TGAC_v2_gene32298, Tp57577_TGAC_v2_gene34351, Tp57577_TGAC_v2_gene35428, Tp57577_TGAC_v2_gene36598, Tp57577_TGAC_v2_gene36901, Tp57577_TGAC_v2_gene37237, Tp57577_TGAC_v2_gene37425, Tp57577_TGAC_v2_gene38277, Tp57577_TGAC_v2_gene39288, Tp57577_TGAC_v2_gene39312, Tp57577_TGAC_v2_gene4172, Tp57577_TGAC_v2_gene4608, Tp57577_TGAC_v2_gene6548, Tp57577_TGAC_v2_gene6600, Tp57577_TGAC_v2_gene9397, Tp57577_TGAC_v2_gene9588